A KEGG organism pathway
Organism: Gymnodinialimonas sp. 57CJ19 (Prokaryotes > Bacteria > Alphaproteobacteria > Gymnodinialimonas)
Genes are placed on KEGG's reference pathway by orthology. The organism may not use every step.

Reaction sequence 1:
(1) Palmitoyl-CoA => trans-Hexadec-2-enoyl-CoA. Palmitoyl-CoA + FAD <=> trans-Hexadec-2-enoyl-CoA + FADH2 (R01279, EC 1.3.8.7). Catalysed by acyl-CoA dehydrogenase: AADW23_01520, AADW23_06635.
(2) trans-Hexadec-2-enoyl-CoA <=> (S)-3-Hydroxyhexadecanoyl-CoA. (S)-3-Hydroxyhexadecanoyl-CoA <=> trans-Hexadec-2-enoyl-CoA + H2O (R04738, EC 4.2.1.17). Catalysed by 3-hydroxyacyl-CoA dehydrogenase / enoyl-CoA hydratase / 3-hydroxybutyryl-CoA epimerase: AADW23_09975.
(3) (S)-3-Hydroxyhexadecanoyl-CoA <=> 3-Oxopalmitoyl-CoA. (S)-3-Hydroxyhexadecanoyl-CoA + NAD+ <=> 3-Oxopalmitoyl-CoA + NADH + H+ (R04737, EC 1.1.1.35). Catalysed by 3-hydroxyacyl-CoA dehydrogenase / enoyl-CoA hydratase / 3-hydroxybutyryl-CoA epimerase: AADW23_09975; 3-hydroxyacyl-CoA dehydrogenase: AADW23_12660.
(4) 3-Oxopalmitoyl-CoA <=> Tetradecanoyl-CoA + Acetyl-CoA. Tetradecanoyl-CoA + Acetyl-CoA <=> CoA + 3-Oxopalmitoyl-CoA (R03991, EC 2.3.1.16). Catalysed by acetyl-CoA acyltransferase: AADW23_16380, AADW23_16430.
(5) Tetradecanoyl-CoA => trans-Tetradec-2-enoyl-CoA. Tetradecanoyl-CoA + FAD <=> trans-Tetradec-2-enoyl-CoA + FADH2 (R03990, EC 1.3.8.7). Catalysed by acyl-CoA dehydrogenase: AADW23_01520, AADW23_06635.
(6) trans-Tetradec-2-enoyl-CoA <=> (S)-3-Hydroxytetradecanoyl-CoA. (S)-3-Hydroxytetradecanoyl-CoA <=> trans-Tetradec-2-enoyl-CoA + H2O (R04740, EC 4.2.1.17). Catalysed by 3-hydroxyacyl-CoA dehydrogenase / enoyl-CoA hydratase / 3-hydroxybutyryl-CoA epimerase: AADW23_09975.
(7) (S)-3-Hydroxytetradecanoyl-CoA <=> 3-Oxotetradecanoyl-CoA. (S)-3-Hydroxytetradecanoyl-CoA + NAD+ <=> 3-Oxotetradecanoyl-CoA + NADH (R04739, EC 1.1.1.35). Catalysed by 3-hydroxyacyl-CoA dehydrogenase / enoyl-CoA hydratase / 3-hydroxybutyryl-CoA epimerase: AADW23_09975; 3-hydroxyacyl-CoA dehydrogenase: AADW23_12660.
(8) 3-Oxotetradecanoyl-CoA <=> Lauroyl-CoA + Acetyl-CoA. Lauroyl-CoA + Acetyl-CoA <=> CoA + 3-Oxotetradecanoyl-CoA (R03858, EC 2.3.1.16). Catalysed by acetyl-CoA acyltransferase: AADW23_16380, AADW23_16430.
(9) Lauroyl-CoA => 2-trans-Dodecenoyl-CoA. Lauroyl-CoA + FAD <=> 2-trans-Dodecenoyl-CoA + FADH2 (R03857, EC 1.3.8.7). Catalysed by acyl-CoA dehydrogenase: AADW23_01520, AADW23_06635.
(10) 2-trans-Dodecenoyl-CoA <=> (S)-3-Hydroxydodecanoyl-CoA. (S)-3-Hydroxydodecanoyl-CoA <=> 2-trans-Dodecenoyl-CoA + H2O (R04170, EC 4.2.1.17). Catalysed by 3-hydroxyacyl-CoA dehydrogenase / enoyl-CoA hydratase / 3-hydroxybutyryl-CoA epimerase: AADW23_09975.
(11) (S)-3-Hydroxydodecanoyl-CoA <=> 3-Oxododecanoyl-CoA. (S)-3-Hydroxydodecanoyl-CoA + NAD+ <=> 3-Oxododecanoyl-CoA + NADH + H+ (R04741, EC 1.1.1.35). Catalysed by 3-hydroxyacyl-CoA dehydrogenase / enoyl-CoA hydratase / 3-hydroxybutyryl-CoA epimerase: AADW23_09975; 3-hydroxyacyl-CoA dehydrogenase: AADW23_12660.
(12) 3-Oxododecanoyl-CoA <=> Decanoyl-CoA + Acetyl-CoA. Decanoyl-CoA + Acetyl-CoA <=> CoA + 3-Oxododecanoyl-CoA (R04742, EC 2.3.1.16). Catalysed by acetyl-CoA acyltransferase: AADW23_16380, AADW23_16430.
(13) Decanoyl-CoA => trans-Dec-2-enoyl-CoA. Decanoyl-CoA + FAD <=> trans-Dec-2-enoyl-CoA + FADH2 (R04754, EC 1.3.8.7). Catalysed by acyl-CoA dehydrogenase: AADW23_01520, AADW23_06635.
(14) trans-Dec-2-enoyl-CoA <=> (S)-Hydroxydecanoyl-CoA. (S)-Hydroxydecanoyl-CoA <=> trans-Dec-2-enoyl-CoA + H2O (R04744, EC 4.2.1.17). Catalysed by 3-hydroxyacyl-CoA dehydrogenase / enoyl-CoA hydratase / 3-hydroxybutyryl-CoA epimerase: AADW23_09975.
(15) (S)-Hydroxydecanoyl-CoA <=> 3-Oxodecanoyl-CoA. (S)-Hydroxydecanoyl-CoA + NAD+ <=> 3-Oxodecanoyl-CoA + NADH + H+ (R04743, EC 1.1.1.35). Catalysed by 3-hydroxyacyl-CoA dehydrogenase: AADW23_12660.
(16) 3-Oxodecanoyl-CoA <=> Octanoyl-CoA + Acetyl-CoA. Octanoyl-CoA + Acetyl-CoA <=> CoA + 3-Oxodecanoyl-CoA (R03778, EC 2.3.1.16). Catalysed by acetyl-CoA acyltransferase: AADW23_16380, AADW23_16430.
(17) Octanoyl-CoA => trans-Oct-2-enoyl-CoA. Octanoyl-CoA + FAD <=> trans-Oct-2-enoyl-CoA + FADH2 (R03777, EC 1.3.8.7). Catalysed by acyl-CoA dehydrogenase: AADW23_01520, AADW23_06635.
(18) trans-Oct-2-enoyl-CoA <=> (S)-3-Hydroxyoctanoyl-CoA. (S)-3-Hydroxyoctanoyl-CoA <=> trans-Oct-2-enoyl-CoA + H2O (R04746, EC 4.2.1.17). Catalysed by 3-hydroxyacyl-CoA dehydrogenase / enoyl-CoA hydratase / 3-hydroxybutyryl-CoA epimerase: AADW23_09975.
(19) (S)-3-Hydroxyoctanoyl-CoA <=> 3-Oxooctanoyl-CoA. (S)-3-Hydroxyoctanoyl-CoA + NAD+ <=> 3-Oxooctanoyl-CoA + NADH + H+ (R04745, EC 1.1.1.35). Catalysed by 3-hydroxyacyl-CoA dehydrogenase / enoyl-CoA hydratase / 3-hydroxybutyryl-CoA epimerase: AADW23_09975; 3-hydroxyacyl-CoA dehydrogenase: AADW23_12660.
(20) 3-Oxooctanoyl-CoA <=> Hexanoyl-CoA + Acetyl-CoA. Hexanoyl-CoA + Acetyl-CoA <=> CoA + 3-Oxooctanoyl-CoA (R04747, EC 2.3.1.16). Catalysed by acetyl-CoA acyltransferase: AADW23_16380, AADW23_16430.
(21) Hexanoyl-CoA => trans-Hex-2-enoyl-CoA. Hexanoyl-CoA + FAD <=> trans-Hex-2-enoyl-CoA + FADH2 (R04751, EC 1.3.8.7). Catalysed by acyl-CoA dehydrogenase: AADW23_01520, AADW23_06635.
(22) trans-Hex-2-enoyl-CoA <=> (S)-Hydroxyhexanoyl-CoA. (S)-Hydroxyhexanoyl-CoA <=> trans-Hex-2-enoyl-CoA + H2O (R04749, EC 4.2.1.17). Catalysed by 3-hydroxyacyl-CoA dehydrogenase / enoyl-CoA hydratase / 3-hydroxybutyryl-CoA epimerase: AADW23_09975.
(23) (S)-Hydroxyhexanoyl-CoA <=> 3-Oxohexanoyl-CoA. (S)-Hydroxyhexanoyl-CoA + NAD+ <=> 3-Oxohexanoyl-CoA + NADH + H+ (R04748, EC 1.1.1.35). Catalysed by 3-hydroxyacyl-CoA dehydrogenase / enoyl-CoA hydratase / 3-hydroxybutyryl-CoA epimerase: AADW23_09975; 3-hydroxyacyl-CoA dehydrogenase: AADW23_12660.
(24) 3-Oxohexanoyl-CoA <=> Butanoyl-CoA + Acetyl-CoA. Acetyl-CoA + Butanoyl-CoA <=> CoA + 3-Oxohexanoyl-CoA (R01177, EC 2.3.1.16, 2.3.1.9). Catalysed by acetyl-CoA C-acetyltransferase: AADW23_02650, AADW23_03870, AADW23_05150, AADW23_09205, AADW23_09985; acetyl-CoA acyltransferase: AADW23_16380, AADW23_16430.
(25) Butanoyl-CoA => Crotonoyl-CoA. Butanoyl-CoA + FAD <=> FADH2 + Crotonoyl-CoA (R01175, EC 1.3.8.7). Catalysed by acyl-CoA dehydrogenase: AADW23_01520, AADW23_06635.
(26) Crotonoyl-CoA <=> (S)-3-Hydroxybutanoyl-CoA. (S)-3-Hydroxybutanoyl-CoA <=> Crotonoyl-CoA + H2O (R03026, EC 4.2.1.17). Catalysed by 3-hydroxyacyl-CoA dehydrogenase / enoyl-CoA hydratase / 3-hydroxybutyryl-CoA epimerase: AADW23_09975.
(27) (S)-3-Hydroxybutanoyl-CoA <=> Acetoacetyl-CoA. (S)-3-Hydroxybutanoyl-CoA + NAD+ <=> Acetoacetyl-CoA + NADH + H+ (R01975, EC 1.1.1.35). Catalysed by 3-hydroxyacyl-CoA dehydrogenase / enoyl-CoA hydratase / 3-hydroxybutyryl-CoA epimerase: AADW23_09975; 3-hydroxyacyl-CoA dehydrogenase: AADW23_12660.
(28) Acetoacetyl-CoA <=> Acetyl-CoA. 2 Acetyl-CoA <=> CoA + Acetoacetyl-CoA (R00238, EC 2.3.1.16, 2.3.1.9). Catalysed by acetyl-CoA C-acetyltransferase: AADW23_02650, AADW23_03870, AADW23_05150, AADW23_09205, AADW23_09985; acetyl-CoA acyltransferase: AADW23_16380, AADW23_16430.

Further reactions:
  Hexadecanoic acid <=> Palmitoyl-CoA. ATP + Hexadecanoic acid + CoA <=> AMP + Palmitoyl-CoA + Diphosphate (R01280, EC 6.2.1.3). Catalysed by long-chain-fatty-acid---CoA ligase: AADW23_02455.
  (S)-3-Hydroxybutanoyl-CoA <=> (R)-3-Hydroxybutanoyl-CoA (R03276, EC 5.1.2.3). Catalysed by 3-hydroxyacyl-CoA dehydrogenase / enoyl-CoA hydratase / 3-hydroxybutyryl-CoA epimerase: AADW23_09975.
  Glutaryl-CoA => Crotonoyl-CoA. Glutaryl-CoA + FAD <=> FADH2 + Crotonoyl-CoA + CO2 (R02487, EC 1.3.8.6). Catalysed by glutaryl-CoA dehydrogenase: AADW23_06775, AADW23_12405.
  Primary alcohol <=> Aldehyde. Primary alcohol + NAD+ <=> Aldehyde + NADH + H+ (R00623, EC 1.1.1.1). Catalysed by S-(hydroxymethyl)glutathione dehydrogenase / alcohol dehydrogenase: AADW23_05955, AADW23_17190.
  Aldehyde <=> Fatty acid. Aldehyde + NAD+ + H2O <=> Fatty acid + NADH + H+ (R00631, EC 1.2.1.3). Catalysed by aldehyde dehydrogenase (NAD+): AADW23_02510, AADW23_06500, AADW23_06555.
  Fatty acid => omega-Hydroxy fatty acid. Fatty acid + Oxygen + 2 Reduced rubredoxin + 2 H+ <=> omega-Hydroxy fatty acid + 2 Oxidized rubredoxin + H2O (R01347, EC 1.14.15.3). Catalysed by alkane 1-monooxygenase: AADW23_04630, AADW23_18255.
  Oxidized rubredoxin => Reduced rubredoxin. 2 Reduced rubredoxin + NAD+ + H+ <=> 2 Oxidized rubredoxin + NADH (R02000, EC 1.18.1.3). Catalysed by 3-phenylpropionate/trans-cinnamate dioxygenase ferredoxin reductase component: AADW23_04890.
  Reduced rubredoxin + Alkane => Primary alcohol + Oxidized rubredoxin. Alkane + 2 Reduced rubredoxin + Oxygen + 2 H+ <=> 2 Oxidized rubredoxin + Primary alcohol + H2O (R02281, EC 1.14.15.3). Catalysed by alkane 1-monooxygenase: AADW23_04630, AADW23_18255.

This pathway is Fatty acid degradation - Gymnodinialimonas sp. 57CJ19.
KEGG pathway gyj00071
Class: Metabolism > Lipid metabolism

Modules complete in this genome:
  beta-Oxidation, acyl-CoA synthesis (M00086)
  beta-Oxidation (M00087)
